Regulon: PH01001539G0060 targets
Species: Phyllostachys heterocycla
Database: PlantRegMap
Method: promoter motif matches that lie in conserved elements or pass the FunTFBS conservation filter

Targets with a functional binding site (FunTFBS) (9):
PH01000306G1010, PH01001955G0160, PH01000325G0810, PH01001662G0300, PH01002076G0320, PH01002721G0050, PH01000627G0550, PH01000214G1080, PH01001699G0200

Targets with a motif in a conserved element (15):
PH01000203G1150, PH01001379G0290, PH01000013G1830, PH01002461G0110, PH01000060G0090, PH01000366G0740, PH01001005G0670, PH01000825G0670, PH01001475G0510, PH01000721G0520, PH01000063G1430, PH01001114G0480, PH01002403G0320, PH01001624G0310, PH01000023G1400
